# Biosynthesis of various plant secondary metabolites - Bacillus paramobilis
KEGG pathway bpam00999
Organism: Bacillus paramobilis (Prokaryotes > Bacteria > Bacilli > Bacillus)
The steps and any description are KEGG's general ones. This genome's genes are matched to them by orthology.
Only part of this genome's gene assignments is listed here.
Class: Metabolism > Biosynthesis of other secondary metabolites

Reactions
* L-Methionine => S-Adenosyl-L-methionine. Orthophosphate + Diphosphate + S-Adenosyl-L-methionine <=> ATP + L-Methionine + H2O (R00177, EC 2.5.1.6). Catalysed by S-adenosylmethionine synthetase: metK (AABL52_03660).
